A KEGG organism pathway
Organism: Escherichia fergusonii (Prokaryotes > Bacteria > Enterobacteria > Escherichia)
The steps and any description are KEGG's general ones. This genome's genes are matched to them by orthology.

Reaction sequence 1:
(1) D-Glucuronate <=> D-Fructuronate (R01482, EC 5.3.1.12). Catalysed by glucuronate isomerase: uxaC (EFER_4383).
(2) D-Fructuronate <=> D-Mannonate. D-Mannonate + NAD+ <=> D-Fructuronate + NADH + H+ (R02454, EC 1.1.1.57). Catalysed by fructuronate reductase: ydfI (EFER_1533), uxuB (EFER_3029).
(3) D-Mannonate <=> 2-Dehydro-3-deoxy-D-gluconate. D-Mannonate <=> 2-Dehydro-3-deoxy-D-gluconate + H2O (R05606, EC 4.2.1.8). Catalysed by mannonate dehydratase: uxuA (EFER_3030); mannonate dehydratase: rspA (EFER_1525), EFER_2872.
(4) 2-Dehydro-3-deoxy-D-gluconate <=> 2-Dehydro-3-deoxy-6-phospho-D-gluconate. ATP + 2-Dehydro-3-deoxy-D-gluconate <=> ADP + 2-Dehydro-3-deoxy-6-phospho-D-gluconate (R01541, EC 2.7.1.45). Catalysed by 2-dehydro-3-deoxygluconokinase: kdgK (EFER_3509), EFER_3552.
(5) 2-Dehydro-3-deoxy-6-phospho-D-gluconate <=> Pyruvate + D-Glyceraldehyde 3-phosphate. 2-Dehydro-3-deoxy-6-phospho-D-gluconate <=> D-Glyceraldehyde 3-phosphate + Pyruvate (R05605, EC 4.1.2.14). Catalysed by 2-dehydro-3-deoxyphosphogluconate aldolase / (4S)-4-hydroxy-2-oxoglutarate aldolase: eda (EFER_1223).

Reaction sequence 2:
(1) D-Galacturonate <=> D-Tagaturonate (R01983, EC 5.3.1.12). Catalysed by glucuronate isomerase: uxaC.
(2) D-Tagaturonate => D-Altronate. D-Altronate + NAD+ <=> D-Tagaturonate + NADH + H+ (R02555, EC 1.1.1.58). Catalysed by tagaturonate reductase: uxaB (EFER_1553).
(3) D-Altronate => 2-Dehydro-3-deoxy-D-gluconate. D-Altronate <=> 2-Dehydro-3-deoxy-D-gluconate + H2O (R01540, EC 4.2.1.7). Catalysed by altronate hydrolase: uxaA (EFER_4384).
(4) 2-Dehydro-3-deoxy-D-gluconate <=> 2-Dehydro-3-deoxy-6-phospho-D-gluconate. Reaction R01541 (kdgK, EFER_3552), as in step 4 of reaction sequence 1.
(5) 2-Dehydro-3-deoxy-6-phospho-D-gluconate <=> Pyruvate + D-Glyceraldehyde 3-phosphate. Reaction R05605 (eda), as in step 5 of reaction sequence 1.

Further reactions:
  UDP-glucose <=> UDP-glucuronate. UDP-glucose + H2O + 2 NAD+ <=> UDP-glucuronate + 2 NADH + 2 H+ (R00286, EC 1.1.1.22). Catalysed by UDPglucose 6-dehydrogenase: ugd (EFER_2111).
  D-Xylulose <=> D-Xylulose 5-phosphate. ATP + D-Xylulose <=> ADP + D-Xylulose 5-phosphate (R01639, EC 2.7.1.17). Catalysed by xylulokinase: EFER_2175, xylB (EFER_3565).
  Pectin => Pectate. Pectin + n H2O <=> n Methanol + Pectate (R02362, EC 3.1.1.11). Catalysed by pectinesterase: ybhC (EFER_2341).
  D-Glucose 1-phosphate => UDP-glucose. UTP + D-Glucose 1-phosphate <=> Diphosphate + UDP-glucose (R00289, EC 2.7.7.9). Catalysed by UTP--glucose-1-phosphate uridylyltransferase: galU (EFER_1719), galF (EFER_2126).
  L-Gulonate <=> D-Fructuronate. L-Gulonate + NAD+ <=> D-Fructuronate + NADH + H+ (R10848, EC 1.1.1.380). Catalysed by L-gulonate 5-dehydrogenase: rspB (EFER_1526).
  3-Dehydro-L-gulonate <=> (4R,5S)-4,5,6-Trihydroxy-2,3-dioxohexanoate. 3-Dehydro-L-gulonate + NAD+ <=> (4R,5S)-4,5,6-Trihydroxy-2,3-dioxohexanoate + NADH + H+ (R02637, EC 1.1.1.130). Catalysed by 3-dehydro-L-gulonate 2-dehydrogenase: yiaK (EFER_3573).
  3-Dehydro-L-gulonate <=> (4R,5S)-4,5,6-Trihydroxy-2,3-dioxohexanoate. 3-Dehydro-L-gulonate + NADP+ <=> (4R,5S)-4,5,6-Trihydroxy-2,3-dioxohexanoate + NADPH + H+ (R02639, EC 1.1.1.130). Catalysed by 3-dehydro-L-gulonate 2-dehydrogenase: yiaK.
  3-Dehydro-L-gulonate => 3-Dehydro-L-gulonate 6-phosphate. 3-Dehydro-L-gulonate + ATP <=> 3-Dehydro-L-gulonate 6-phosphate + ADP (R07127, EC 2.7.1.53). Catalysed by L-xylulokinase: lyxK (EFER_3578).
  3-Dehydro-L-gulonate 6-phosphate => L-Xylulose 5-phosphate. 3-Dehydro-L-gulonate 6-phosphate + H+ <=> L-Xylulose 5-phosphate + CO2 (R07125, EC 4.1.1.85). Catalysed by 3-dehydro-L-gulonate-6-phosphate decarboxylase: ulaD (EFER_4249), sgbH (EFER_3579).
  L-Xylulose <=> L-Xylulose 5-phosphate. ATP + L-Xylulose <=> ADP + L-Xylulose 5-phosphate (R01901, EC 2.7.1.53). Catalysed by L-xylulokinase: lyxK.
  L-Xylulose <=> L-Xylulose 1-phosphate. ATP + L-Xylulose <=> ADP + L-Xylulose 1-phosphate (R01902, EC 2.7.1.5). Catalysed by rhamnulokinase: rhaB (EFER_3867).
  L-Xylulose 1-phosphate <=> Glycerone phosphate + Glycolaldehyde (R01785, EC 4.1.2.19). Catalysed by rhamnulose-1-phosphate aldolase: rhaD (EFER_3869).
  D-Xylose <=> D-Xylulose (R01432, EC 5.3.1.5). Catalysed by xylose isomerase: xylA (EFER_3566).
  D-Ribulose 5-phosphate <=> D-Xylulose 5-phosphate (R01529, EC 5.1.3.1). Catalysed by ribulose-phosphate 3-epimerase: rpe (EFER_3352).
  D-Ribulose <=> D-Ribulose 5-phosphate. ATP + D-Ribulose <=> ADP + D-Ribulose 5-phosphate (R01526, EC 2.7.1.16, 2.7.1.47). Catalysed by L-ribulokinase: araB (EFER_0072); D-ribulokinase: EFER_2180.
  L-Arabinose <=> L-Ribulose (R01761, EC 5.3.1.4). Catalysed by L-arabinose isomerase: araA (EFER_0071).
  L-Ribulose <=> L-Ribulose 5-phosphate. ATP + L-Ribulose <=> ADP + L-Ribulose 5-phosphate (R02439, EC 2.7.1.16). Catalysed by L-ribulokinase: araB.
  L-Ribulose 5-phosphate <=> L-Xylulose 5-phosphate (R03244, EC 5.1.3.22). Catalysed by L-ribulose-5-phosphate 3-epimerase: ulaE (EFER_4250), sgbU (EFER_3580).
  L-Ribulose 5-phosphate <=> D-Xylulose 5-phosphate (R05850, EC 5.1.3.4). Catalysed by L-ribulose-5-phosphate 4-epimerase: ulaF (EFER_4251), araD (EFER_0070), sgbE (EFER_3581).
  Ribitol <=> D-Ribulose. Ribitol + NAD+ <=> D-Ribulose + NADH + H+ (R01895, EC 1.1.1.56). Catalysed by ribitol 2-dehydrogenase: EFER_2179.
  D-Arabitol <=> D-Xylulose. D-Arabitol + NAD+ <=> D-Xylulose + NADH + H+ (R05604, EC 1.1.1.11). Catalysed by D-arabinitol 4-dehydrogenase: EFER_2176.

Compounds on the reference map, across all species:
Pyruvate; 2-Oxoglutarate; UDP-glucose; D-Glucose 1-phosphate; Glycerone phosphate; Glycerol; UDP-glucuronate; D-Xylose; D-Glucuronate; D-Ribulose 5-phosphate; 2-Dehydro-3-deoxy-D-gluconate; D-Arabinose; D-Xylulose 5-phosphate; L-Arabinose; Glycolaldehyde; D-Ribulose; D-Xylulose; L-Xylulose; D-Galacturonate; Xylitol; 2,5-Dioxopentanoate; Pectate; Ribitol; D-Lyxose; D-Xylonate; L-Ribulose; D-Mannonate; L-Arabitol; D-Tagaturonate; 3-Dehydro-L-gulonate; Pectin; CDP-ribitol; L-Gulonate; D-Altronate; D-Fructuronate; D-Ribitol 5-phosphate; L-Ribulose 5-phosphate; L-Lyxose; D-Arabitol; D-Xylonolactone; Digalacturonate; L-Glyceraldehyde; D-Xylono-1,4-lactone; beta-D-Glucuronoside; L-Xylulose 5-phosphate; 2-Dehydro-3-deoxy-D-xylonate; 5-Dehydro-4-deoxy-D-glucuronate; (4S)-4,6-Dihydroxy-2,5-dioxohexanoate; (4R,5S)-4,5,6-Trihydroxy-2,3-dioxohexanoate; D-Glucuronate 1-phosphate; L-Xylonate; L-Lyxonate; 4-(4-Deoxy-alpha-D-gluc-4-enuronosyl)-D-galacturonate; L-Xylulose 1-phosphate; 3-Dehydro-L-gulonate 6-phosphate; L-Galactonate; 2-Dehydro-3-deoxy-L-galactonate; D-Ribulose 1-phosphate; 4-Deoxy-L-threo-hex-4-enopyranuronate

The pathway described above: Pentose and glucuronate interconversions - Escherichia fergusonii
KEGG pathway efe00040
Class: Metabolism > Carbohydrate metabolism

Modules complete in this genome:
  Glucuronate degradation, glucuronate => pyruvate + glyceraldehyde-3P (M00061)
  Galacturonate degradation, bacteria, galacturonate => pyruvate + glyceraldehyde-3P (M00631)

Related pathways:
  Glycolysis / Gluconeogenesis; Citrate cycle (TCA cycle); Pentose phosphate pathway; Galactose metabolism; Ascorbate and aldarate metabolism; Starch and sucrose metabolism; Amino sugar and nucleotide sugar metabolism; Glycerolipid metabolism; Inositol phosphate metabolism; Riboflavin metabolism
